Organism: Kosakonia cowanii JCM 10956 = DSM 18146. Proteins placed by automatic annotation (unreviewed entries).

Sub-pathway: L-serine from 3-phospho-D-glycerate
Step 1 of 3: phosphoglycerate dehydrogenase (EC 1.1.1.95); 2-oxoglutarate reductase (EC 1.1.1.399). Genes: BWI95_06180 (A0A807LBM8)
  (2R)-3-phosphoglycerate + NAD(+) = 3-phosphooxypyruvate + NADH + H(+) [RHEA:12641]
  (R)-2-hydroxyglutarate + NAD(+) = 2-oxoglutarate + NADH + H(+) [RHEA:49612]
Step 2 of 3: phosphoserine transaminase (EC 2.6.1.52). Genes: serC (BWI95_13410, A0A807LKY3)
  O-phospho-L-serine + 2-oxoglutarate = 3-phosphooxypyruvate + L-glutamate [RHEA:14329]
  4-(phosphooxy)-L-threonine + 2-oxoglutarate = (R)-3-hydroxy-2-oxo-4-phosphooxybutanoate + L-glutamate [RHEA:16573]
Step 3 of 3: phosphoserine phosphatase (EC 3.1.3.3). Genes: BWI95_02285 (A0A807LCG2)
  O-phospho-D-serine + H2O = D-serine + phosphate [RHEA:24873]
  O-phospho-L-serine + H2O = L-serine + phosphate [RHEA:21208]

Pathway: L-serine biosynthesis (amino-acid biosynthesis) in Kosakonia cowanii JCM 10956 = DSM 18146.
